A KEGG organism pathway
Organism: Paraburkholderia caffeinilytica (Prokaryotes > Bacteria > Betaproteobacteria > Paraburkholderia)
Projected from a reference pathway through KEGG orthologs, so not all of it need apply to this organism.

Reaction sequence 1 (genes listed for only part of it)
(1) Tetrahydrofolate <=> 5,10-Methylenetetrahydrofolate. 5,10-Methylenetetrahydrofolate + Glycine + H2O <=> Tetrahydrofolate + L-Serine (R00945, EC 2.1.2.1). Catalysed by glycine hydroxymethyltransferase: DSC91_001506, DSC91_005938.
(2) 5,10-Methylenetetrahydrofolate <=> 5,10-Methenyltetrahydrofolate. 5,10-Methylenetetrahydrofolate + NADP+ <=> 5,10-Methenyltetrahydrofolate + NADPH (R01220, EC 1.5.1.5). Catalysed by methylenetetrahydrofolate dehydrogenase (NADP+) / methenyltetrahydrofolate cyclohydrolase: DSC91_003955.
(3) 5,10-Methenyltetrahydrofolate <=> 10-Formyltetrahydrofolate. 5,10-Methenyltetrahydrofolate + H2O <=> 10-Formyltetrahydrofolate + H+ (R01655, EC 3.5.4.9). Catalysed by methylenetetrahydrofolate dehydrogenase (NADP+) / methenyltetrahydrofolate cyclohydrolase: DSC91_003955.
(4) 10-Formyltetrahydrofolate <=> Tetrahydrofolate. Reaction R00943. No gene is listed for this step.

Further reactions
  Betaine aldehyde => Betaine. Betaine aldehyde + NAD+ + H2O <=> Betaine + NADH + 2 H+ (R02565, EC 1.2.1.8). Catalysed by betaine-aldehyde dehydrogenase: DSC91_001513.
  Betaine aldehyde => Betaine. Betaine aldehyde + NADP+ + H2O <=> Betaine + NADPH + 2 H+ (R02566, EC 1.2.1.8). Catalysed by betaine-aldehyde dehydrogenase: DSC91_001513.
  5-Methyltetrahydrofolate <=> Tetrahydrofolate. 5-Methyltetrahydrofolate + L-Homocysteine <=> Tetrahydrofolate + L-Methionine (R00946, EC 2.1.1.13). Catalysed by 5-methyltetrahydrofolate--homocysteine methyltransferase: DSC91_005639, DSC91_005640.
  Tetrahydrofolate <=> 5,10-Methylenetetrahydrofolate. [Protein]-S8-aminomethyldihydrolipoyllysine + Tetrahydrofolate <=> Dihydrolipoylprotein + 5,10-Methylenetetrahydrofolate + Ammonia (R04125, EC 2.1.2.10). Catalysed by glycine cleavage system T protein (aminomethyltransferase): DSC91_005274.
  5,10-Methylenetetrahydrofolate <=> Dihydrofolate. dUMP + 5,10-Methylenetetrahydrofolate <=> Dihydrofolate + dTMP (R02101, EC 2.1.1.45). Catalysed by thymidylate synthase: DSC91_004347.
  Dihydrofolate <=> Tetrahydrofolate. Tetrahydrofolate + NAD+ <=> Dihydrofolate + NADH + H+ (R00936, EC 1.5.1.3). Catalysed by dihydrofolate reductase: DSC91_004357.
  Dihydrofolate <=> Tetrahydrofolate. Tetrahydrofolate + NADP+ <=> Dihydrofolate + NADPH + H+ (R00939, EC 1.5.1.3). Catalysed by dihydrofolate reductase: DSC91_004357.
  5,10-Methylenetetrahydrofolate => 5-Methyltetrahydrofolate. 5-Methyltetrahydrofolate + NAD+ <=> 5,10-Methylenetetrahydrofolate + NADH + H+ (R07168, EC 1.5.1.54). Catalysed by methylenetetrahydrofolate reductase (NADH): DSC91_005149.
  5,10-Methenyltetrahydrofolate => Folinic acid. Folinic acid <=> 5,10-Methenyltetrahydrofolate + H2O (R02300, EC 2.1.2.10). Catalysed by glycine cleavage system T protein (aminomethyltransferase): DSC91_005274.
  5,10-Methenyltetrahydrofolate => Tetrahydrofolate. 5'-Phosphoribosylglycinamide + 5,10-Methenyltetrahydrofolate + H2O <=> 5'-Phosphoribosyl-N-formylglycinamide + Tetrahydrofolate (R04326, EC 2.1.2.2). Catalysed by phosphoribosylglycinamide formyltransferase 1: DSC91_004562.
  10-Formyltetrahydrofolate => Tetrahydrofolate. 10-Formyltetrahydrofolate + H2O <=> Formate + Tetrahydrofolate (R00944, EC 3.5.1.10). Catalysed by formyltetrahydrofolate deformylase: DSC91_001496, DSC91_005776.
  10-Formyltetrahydrofolate <=> Tetrahydrofolate. 10-Formyltetrahydrofolate + 5'-Phosphoribosylglycinamide <=> Tetrahydrofolate + 5'-Phosphoribosyl-N-formylglycinamide (R04325, EC 2.1.2.2). Catalysed by phosphoribosylglycinamide formyltransferase 1: DSC91_004562.
  10-Formyltetrahydrofolate <=> Tetrahydrofolate. 10-Formyltetrahydrofolate + 1-(5'-Phosphoribosyl)-5-amino-4-imidazolecarboxamide <=> Tetrahydrofolate + 1-(5'-Phosphoribosyl)-5-formamido-4-imidazolecarboxamide (R04560, EC 2.1.2.3). Catalysed by phosphoribosylaminoimidazolecarboxamide formyltransferase / IMP cyclohydrolase: DSC91_004760.
  Folate => Tetrahydrofolate. Tetrahydrofolate + 2 NAD+ <=> Folate + 2 NADH + 2 H+ (R00937, EC 1.5.1.3). Catalysed by dihydrofolate reductase: DSC91_004357.
  Folate => Tetrahydrofolate. Tetrahydrofolate + 2 NADP+ <=> Folate + 2 NADPH + 2 H+ (R00940, EC 1.5.1.3). Catalysed by dihydrofolate reductase: DSC91_004357.
  Folate <=> Dihydrofolate. Dihydrofolate + NAD+ <=> Folate + NADH + H+ (R02235, EC 1.5.1.3). Catalysed by dihydrofolate reductase: DSC91_004357.
  Folate <=> Dihydrofolate. Dihydrofolate + NADP+ <=> Folate + NADPH + H+ (R02236, EC 1.5.1.3). Catalysed by dihydrofolate reductase: DSC91_004357.

Other genes on the map
  DSC91_005277: glycine dehydrogenase [K00281; EC 1.4.4.2]
  DSC91_002535: dihydrolipoyl dehydrogenase [K00382; EC 1.8.1.4]
  DSC91_003947: dihydrolipoamide dehydrogenase [K00382; EC 1.8.1.4]
  DSC91_006781: dihydrolipoyl dehydrogenase [K00382; EC 1.8.1.4]
  DSC91_005276: glycine cleavage system protein H [K02437]

This pathway is One carbon pool by folate - Paraburkholderia caffeinilytica.
KEGG pathway pcaf00670
Class: Metabolism > Metabolism of cofactors and vitamins

Modules complete in this genome
  Glycine cleavage system (M00621)
